Alanine and Aspartate Metabolism in Thermoactinomyces vulgaris NRRL F 5595
Subsystem of EMBL GEMs Thermoactinomyces vulgaris NRRL F 5595, a genome-scale metabolic model of Thermoactinomyces vulgaris NRRL F 5595. It holds 7 reactions and 9 genes.
The model file names no subsystems; reactions are grouped by the subsystem or pathway that their identifiers have in BiGG, VMH, KEGG or MetaCyc, so a group may be only a fragment of its pathway.

1. Alanine racemase (ALAR), EC 5.1.1.1
   L-Alanine <=> D-Alanine  (cytosol)
   Genes: WP_054095647.1

2. L-alanine transaminase (ALATA_L), EC 2.6.1.2
   2-Oxoglutarate + L-Alanine <=> L-Glutamate + Pyruvate  (cytosol)
   Genes: WP_022737704.1

3. Aspartate transaminase (ASPTA), EC 2.6.1.1
   2-Oxoglutarate + L-Aspartate <=> L-Glutamate + Oxaloacetate  (cytosol)
   Genes: WP_022737255.1 or WP_022739070.1 or WP_083464810.1

4. E L-alanine-alpha-keto acid aminotransferase (ASPTA6), EC 2.6.1.12
   L-Alanine + Oxaloacetate <=> L-Aspartate + Pyruvate  (cytosol)
   Genes: WP_054096503.1

5. Asparagine synthase (glutamine-hydrolysing) (ASNS1), EC 6.3.5.4
   L-Aspartate + ATP + L-Glutamine + H2O => AMP + L-Asparagine + L-Glutamate + H+ + Diphosphate  (cytosol)
   Genes: WP_054095700.1

6. L-asparaginase (ASNN), EC 3.5.1.38
   L-Asparagine + H2O => L-Aspartate + Ammonium  (cytosol)
   Genes: WP_054096509.1

7. L-aspartate oxidase (ASPO1), EC 1.4.3.2
   L-Aspartate + H2O + O2 => Hydrogen peroxide + Ammonium + Oxaloacetate  (cytosol)
   Genes: WP_022736937.1

Genes: WP_054095647.1, WP_022737704.1, WP_054096509.1, WP_054095700.1, WP_022736937.1, WP_022737255.1, WP_022739070.1, WP_083464810.1, WP_054096503.1